# Protein homeostasis > ubiquitin-proteasome system > ubiquitin-fold protein conjugation > ubiquitin conjugation (ubiquitylation) > ubiquitin-ligase E3 activities > RBR-type E3 ligase activities > plant-specific E3 ubiquitin ligase (RSL/RFA)

Organism: Petunia axillaris
Source: MapMan bin assignment (PLAZA 5.0)

Genes assigned to this bin (10):
Peaxi162Scf00016g00353, Peaxi162Scf00274g00446, Peaxi162Scf00275g00003, Peaxi162Scf00314g00087, Peaxi162Scf00321g00514, Peaxi162Scf00362g00925, Peaxi162Scf00389g00082, Peaxi162Scf00623g00313, Peaxi162Scf01055g00214, Peaxi162Scf01279g00015

Identifier: 19.2.2.1.4.4.4
Parent bin: Protein homeostasis > ubiquitin-proteasome system > ubiquitin-fold protein conjugation > ubiquitin conjugation (ubiquitylation) > ubiquitin-ligase E3 activities > RBR-type E3 ligase activities
